Organism: Oryza sativa Kitaake
Source: MapMan bin assignment (PLAZA 5.0)

Genes assigned to this bin (5):
OsKitaake03g369500, OsKitaake03g369600, OsKitaake07g043700, OsKitaake07g101800, OsKitaake07g101900

MapMan bin: Phytohormone action > abscisic acid > biosynthesis > abscisic aldehyde oxidase
Identifier: 11.1.1.7
Parent bin: Phytohormone action > abscisic acid > biosynthesis
